Protein sumoylation in Aspergillus fumigatus Af293

Class: Protein modification. Proteins placed by automatic annotation (unreviewed entries).

Other members. Genes: AFUA_6G05240 (Q4WDM3), AFUA_6G10510 (Q4WMB3), AFUA_6G07700 (Q4WN41)
